L-tryptophan biosynthesis in Altererythrobacter ishigakiensis

Class: Amino-acid biosynthesis. Proteins placed by automatic annotation (unreviewed entries).

Sub-pathway: L-tryptophan from chorismate
Step 1 of 5: anthranilate synthase (EC 4.1.3.27). Genes: trpE (JN10_1760, A0A562UWU2)
  chorismate + L-glutamine = anthranilate + pyruvate + L-glutamate + H(+) [RHEA:21732]
Step 2 of 5: anthranilate phosphoribosyltransferase (EC 2.4.2.18). Genes: trpD (JN10_1764, A0A562UWV3)
  N-(5-phospho-beta-D-ribosyl)anthranilate + diphosphate = 5-phospho-alpha-D-ribose 1-diphosphate + anthranilate [RHEA:11768]
Step 3 of 5: phosphoribosylanthranilate isomerase (EC 5.3.1.24). Genes: trpF (JN10_1950, A0A562UXN0)
  N-(5-phospho-beta-D-ribosyl)anthranilate = 1-(2-carboxyphenylamino)-1-deoxy-D-ribulose 5-phosphate [RHEA:21540]
Step 4 of 5: indole-3-glycerol-phosphate synthase (EC 4.1.1.48). Genes: trpC (JN10_1765, A0A562UWY4)
  1-(2-carboxyphenylamino)-1-deoxy-D-ribulose 5-phosphate + H(+) = (1S,2R)-1-C-(indol-3-yl)glycerol 3-phosphate + CO2 + H2O [RHEA:23476]
Step 5 of 5: tryptophan synthase (EC 4.2.1.20). Genes: trpB (JN10_1952, A0A562UXA2), trpA (JN10_1953, A0A562UXC7)
  (1S,2R)-1-C-(indol-3-yl)glycerol 3-phosphate + L-serine = D-glyceraldehyde 3-phosphate + L-tryptophan + H2O [RHEA:10532]
